RNA biosynthesis > transcriptional regulation > NF-Y transcription factor complex > component NF-YB
Schrenkiella parvula, MapMan bin assignment (PLAZA 5.0)

Identifier: 15.5.49.2
Parent bin: RNA biosynthesis > transcriptional regulation > NF-Y transcription factor complex

Genes assigned to this bin (11):
Sp5g09000, Sp3g26980, Sp4g19380, Sp1g07640, Sp4g29730, Sp2g12380, Sp1g19490, Sp2g12350, Sp4g21270, Sp1g13120, Sp3g14280
